Organism: Gymnopus androsaceus JB14. Proteins placed by automatic annotation (unreviewed entries).

Other members. Genes: BT96DRAFT_972146 (A0A6A4IBJ3)

Pathway: FMN biosynthesis (cofactor biosynthesis) in Gymnopus androsaceus JB14.
